Organism: Marinobacterium aestuarii. Proteins placed by automatic annotation (unreviewed entries).

Member: phosphogluconate dehydratase (EC 4.2.1.12). Genes: edd (A8C75_11765, A0A1A9EZJ4)
  6-phospho-D-gluconate = 2-dehydro-3-deoxy-6-phospho-D-gluconate + H2O [RHEA:17277]

Pathway: Entner-Doudoroff pathway (carbohydrate metabolism) in Marinobacterium aestuarii.
